Pathway: Pentose phosphate pathway - Gluconobacter oxydans H24
KEGG pathway goh00030
Organism: Gluconobacter oxydans H24 (Prokaryotes > Bacteria > Alphaproteobacteria > Gluconobacter)
Projected from a reference pathway through KEGG orthologs, so not all of it need apply to this organism.
Class: Metabolism > Carbohydrate metabolism

Pentose phosphate pathway (Pentose phosphate cycle) (module M00004, complete in this genome)
1) beta-D-Glucose 6-phosphate => D-Glucono-1,5-lactone 6-phosphate. beta-D-Glucose 6-phosphate + NADP+ <=> D-Glucono-1,5-lactone 6-phosphate + NADPH + H+ (R02736, EC 1.1.1.363, 1.1.1.49). Catalysed by glucose-6-phosphate 1-dehydrogenase: B932_2337. Alternatively: beta-D-Glucose 6-phosphate + NAD+ <=> D-Glucono-1,5-lactone 6-phosphate + NADH + H+ (R10907, EC 1.1.1.363). Catalysed by glucose-6-phosphate 1-dehydrogenase: B932_2337.
2) D-Glucono-1,5-lactone 6-phosphate => 6-Phospho-D-gluconate. D-Glucono-1,5-lactone 6-phosphate + H2O <=> 6-Phospho-D-gluconate (R02035, EC 3.1.1.31). Catalysed by 6-phosphogluconolactonase: B932_0323; 6-phosphogluconolactonase: B932_2487.
3) 6-Phospho-D-gluconate => D-Ribulose 5-phosphate. 6-Phospho-D-gluconate + NADP+ <=> D-Ribulose 5-phosphate + CO2 + NADPH + H+ (R01528, EC 1.1.1.44). Catalysed by 6-phosphogluconate dehydrogenase: B932_0325. Alternatively: 6-Phospho-D-gluconate + NAD+ <=> D-Ribulose 5-phosphate + CO2 + NADH + H+ (R10221, EC 1.1.1.343). Catalysed by 6-phosphogluconate dehydrogenase: B932_0325.
4) D-Ribulose 5-phosphate <=> D-Xylulose 5-phosphate (R01529, EC 5.1.3.1). Catalysed by ribulose-phosphate 3-epimerase: B932_1522.
5) From the product of step 3: D-Ribulose 5-phosphate <=> D-Ribose 5-phosphate. D-Ribose 5-phosphate <=> D-Ribulose 5-phosphate (R01056, EC 5.3.1.6). Catalysed by ribose 5-phosphate isomerase A: B932_0322.
6) D-Ribose 5-phosphate + D-Xylulose 5-phosphate <=> Sedoheptulose 7-phosphate + D-Glyceraldehyde 3-phosphate. Sedoheptulose 7-phosphate + D-Glyceraldehyde 3-phosphate <=> D-Ribose 5-phosphate + D-Xylulose 5-phosphate (R01641, EC 2.2.1.1). Catalysed by transketolase: B932_0327.
7) Sedoheptulose 7-phosphate + D-Glyceraldehyde 3-phosphate <=> D-Erythrose 4-phosphate + D-Fructose 6-phosphate (R08575, EC 2.2.1.2). Catalysed by transaldolase / glucose-6-phosphate isomerase: B932_0326.
8) D-Erythrose 4-phosphate + D-Xylulose 5-phosphate <=> D-Fructose 6-phosphate + D-Glyceraldehyde 3-phosphate. D-Fructose 6-phosphate + D-Glyceraldehyde 3-phosphate <=> D-Erythrose 4-phosphate + D-Xylulose 5-phosphate (R01067, EC 2.2.1.1). Catalysed by transketolase: B932_0327.
9) D-Fructose 6-phosphate <=> alpha-D-Glucose 6-phosphate. alpha-D-Glucose 6-phosphate <=> D-Fructose 6-phosphate (R13199, EC 5.3.1.9). Catalysed by transaldolase / glucose-6-phosphate isomerase: B932_0326.
10) alpha-D-Glucose 6-phosphate <=> beta-D-Glucose 6-phosphate (R02739, EC 5.3.1.9). Catalysed by transaldolase / glucose-6-phosphate isomerase: B932_0326.

Entner-Doudoroff pathway, glucose-6P => glyceraldehyde-3P + pyruvate (module M00008, complete in this genome)
1) beta-D-Glucose 6-phosphate => D-Glucono-1,5-lactone 6-phosphate. Reaction R02736 (B932_2337), as in step 1 of module M00004.
2) D-Glucono-1,5-lactone 6-phosphate => 6-Phospho-D-gluconate. Reaction R02035 (B932_0323, B932_2487), as in step 2 of module M00004.
3) 6-Phospho-D-gluconate => 2-Dehydro-3-deoxy-6-phospho-D-gluconate. 6-Phospho-D-gluconate <=> 2-Dehydro-3-deoxy-6-phospho-D-gluconate + H2O (R02036, EC 4.2.1.12). Catalysed by phosphogluconate dehydratase: B932_1947.
4) 2-Dehydro-3-deoxy-6-phospho-D-gluconate <=> D-Glyceraldehyde 3-phosphate + Pyruvate (R05605, EC 4.1.2.14). Catalysed by 2-dehydro-3-deoxyphosphogluconate aldolase / (4S)-4-hydroxy-2-oxoglutarate aldolase: B932_1948.

Further reactions
  D-Fructose 1,6-bisphosphate <=> D-Glyceraldehyde 3-phosphate. D-Fructose 1,6-bisphosphate <=> Glycerone phosphate + D-Glyceraldehyde 3-phosphate (R01068, EC 4.1.2.13). Catalysed by fructose-bisphosphate aldolase, class I: B932_1314; fructose-bisphosphate aldolase, class II: B932_1406.
  D-Ribose 5-phosphate <=> 5-Phospho-alpha-D-ribose 1-diphosphate. ATP + D-Ribose 5-phosphate <=> AMP + 5-Phospho-alpha-D-ribose 1-diphosphate (R01049, EC 2.7.6.1). Catalysed by ribose-phosphate pyrophosphokinase: B932_1199.
  D-Xylulose 5-phosphate => D-Glyceraldehyde 3-phosphate. D-Xylulose 5-phosphate + Orthophosphate <=> Acetyl phosphate + D-Glyceraldehyde 3-phosphate + H2O (R01621, EC 4.1.2.9). Catalysed by xylulose-5-phosphate/fructose-6-phosphate phosphoketolase: B932_3031.
  D-Fructose 1,6-bisphosphate => D-Fructose 6-phosphate. D-Fructose 1,6-bisphosphate + H2O <=> D-Fructose 6-phosphate + Orthophosphate (R00762, EC 3.1.3.11). Catalysed by fructose-1,6-bisphosphatase II / sedoheptulose-1,7-bisphosphatase: B932_0522.
  alpha-D-Glucose 6-phosphate <=> beta-D-Fructose 6-phosphate (R02740, EC 5.3.1.9). Catalysed by transaldolase / glucose-6-phosphate isomerase: B932_0326.
  D-Gluconic acid => 6-Phospho-D-gluconate. ATP + D-Gluconic acid <=> ADP + 6-Phospho-D-gluconate (R01737, EC 2.7.1.12). Catalysed by gluconokinase: B932_0321.
  D-Gluconic acid <=> 2-Keto-D-gluconic acid. D-Gluconic acid + NADP+ <=> 2-Keto-D-gluconic acid + NADPH + H+ (R01739, EC 1.1.1.215). Catalysed by 2-ketogluconate reductase: B932_1963.
  D-Gluconic acid => 2-Keto-D-gluconic acid. D-Gluconic acid + FAD <=> 2-Keto-D-gluconic acid + FADH2 (R01741, EC 1.1.99.3). Catalysed by gluconate 2-dehydrogenase alpha chain: B932_0900; gluconate 2-dehydrogenase gamma chain: B932_0899; gluconate 2-dehydrogenase (acceptor) , cytochrome c subunit: B932_0901.
  D-Glycerate => 2-Phospho-D-glycerate. D-Glycerate + ATP <=> 2-Phospho-D-glycerate + ADP (R08572, EC 2.7.1.165). Catalysed by glycerate 2-kinase: B932_0662.
  D-Glucono-1,5-lactone => D-Gluconic acid. D-Glucono-1,5-lactone + H2O <=> D-Gluconic acid (R01519, EC 3.1.1.17). Catalysed by gluconolactonase: B932_1525, B932_1550.
  D-Ribose <=> D-Ribose 5-phosphate. ATP + D-Ribose <=> ADP + D-Ribose 5-phosphate (R01051, EC 2.7.1.15). Catalysed by ribokinase: B932_3404.
  alpha-D-Ribose 1-phosphate <=> D-Ribose 5-phosphate (R01057, EC 5.4.2.2). Catalysed by phosphoglucomutase: B932_1390.
  beta-D-Glucose <=> D-Glucono-1,5-lactone. beta-D-Glucose + NAD+ <=> D-Glucono-1,5-lactone + NADH + H+ (R01520, EC 1.1.1.47). Catalysed by glucose 1-dehydrogenase: B932_3505.
  beta-D-Glucose <=> D-Glucono-1,5-lactone. beta-D-Glucose + NADP+ <=> D-Glucono-1,5-lactone + NADPH + H+ (R01521, EC 1.1.1.47). Catalysed by glucose 1-dehydrogenase: B932_3505.
  Deoxyribose <=> 2-Deoxy-D-ribose 5-phosphate. 2-Deoxy-D-ribose 5-phosphate + ADP <=> Deoxyribose + ATP (R02750, EC 2.7.1.15). Catalysed by ribokinase: B932_3404.
  D-Glucose => D-Glucono-1,5-lactone. D-Glucose + Ubiquinone <=> D-Glucono-1,5-lactone + Ubiquinol (R06620, EC 1.1.5.2). Catalysed by quinoprotein glucose dehydrogenase: B932_1321, B932_1532, B932_1579, B932_1698, B932_2127, B932_3074.

Modules complete in this genome
  Pentose phosphate pathway (Pentose phosphate cycle) (M00004)
  PRPP biosynthesis, ribose-5P => PRPP (M00005)
  Pentose phosphate pathway, oxidative phase, glucose-6P => ribulose-5P (M00006)
  Pentose phosphate pathway, non-oxidative phase, fructose-6P => ribose-5P (M00007)
  Entner-Doudoroff pathway, glucose-6P => glyceraldehyde-3P + pyruvate (M00008)
